LPS lipid A biosynthesis in Spiribacter aquaticus

Class: Bacterial outer membrane biogenesis. Proteins placed by automatic annotation (unreviewed entries).

Member: UDP-N-acetylglucosamine diphosphorylase (EC 2.7.7.23); glucosamine-1-phosphate N-acetyltransferase (EC 2.3.1.157). Genes: glmU (FPL11_00930, A0A557RMC5)
  N-acetyl-alpha-D-glucosamine 1-phosphate + UTP + H(+) = UDP-N-acetyl-alpha-D-glucosamine + diphosphate [RHEA:13509]
  alpha-D-glucosamine 1-phosphate + acetyl-CoA = N-acetyl-alpha-D-glucosamine 1-phosphate + CoA + H(+) [RHEA:13725]
Member: UDP-3-O-(3-hydroxymyristoyl)glucosamine N-acyltransferase (EC 2.3.1.191). Genes: lpxD (FPL11_08965, A0A557RF55)
  a UDP-3-O-[(3R)-3-hydroxyacyl]-alpha-D-glucosamine + a (3R)-hydroxyacyl-[ACP] = a UDP-2-N,3-O-bis[(3R)-3-hydroxyacyl]-alpha-D-glucosamine + holo-[ACP] + H(+) [RHEA:53836]
Member: lipid-A-disaccharide synthase (EC 2.4.1.182). Genes: lpxB (FPL11_08950, A0A557RF62)
  a lipid X + a UDP-2-N,3-O-bis[(3R)-3-hydroxyacyl]-alpha-D-glucosamine = a lipid A disaccharide + UDP + H(+) [RHEA:67828]
